L-leucine biosynthesis in Pseudarthrobacter chlorophenolicus A6

Class: Amino-acid biosynthesis. Proteins placed by automatic annotation (unreviewed entries).

Sub-pathway: L-leucine from 3-methyl-2-oxobutanoate
Step 3 of 4: 3-isopropylmalate dehydrogenase (EC 1.1.1.85). Genes: leuB (Achl_2268, B8HAE1)
  (2R,3S)-3-isopropylmalate + NAD(+) = 4-methyl-2-oxopentanoate + CO2 + NADH [RHEA:32271]
Step 4 of 4: branched-chain-amino-acid transaminase (EC 2.6.1.42). Genes: Achl_2267 (B8HAE0)
  L-isoleucine + 2-oxoglutarate = (S)-3-methyl-2-oxopentanoate + L-glutamate [RHEA:24801]
  L-leucine + 2-oxoglutarate = 4-methyl-2-oxopentanoate + L-glutamate [RHEA:18321]
  L-valine + 2-oxoglutarate = 3-methyl-2-oxobutanoate + L-glutamate [RHEA:24813]
